Organism: Tachysurus fulvidraco. Proteins placed by automatic annotation (unreviewed entries).

Member. Genes: star (A0A192MNR1)
  cholesterol(in) = cholesterol(out) [RHEA:39747]
Member: adrenodoxin-NADP(+) reductase (EC 1.18.1.6). Genes: FDXR (A0A5P8LK51)
  2 reduced [adrenodoxin] + NADP(+) + H(+) = 2 oxidized [adrenodoxin] + NADPH [RHEA:42312]

Pathway: cholesterol metabolism (steroid metabolism) in Tachysurus fulvidraco.
